Glycerophospholipid metabolism in Exobacillus caeni

Class: Membrane lipid metabolism. Proteins placed by automatic annotation (unreviewed entries).

Member: glycerol-3-phosphate dehydrogenase [NAD(P)(+)] (EC 1.1.1.94); glycerol-3-phosphate dehydrogenase (NAD(+)) (EC 1.1.1.8). Genes: gpsA (FCL54_18225, A0A5R9EYL1)
  sn-glycerol 3-phosphate + NAD(+) = dihydroxyacetone phosphate + NADH + H(+) [RHEA:11092]
  sn-glycerol 3-phosphate + NADP(+) = dihydroxyacetone phosphate + NADPH + H(+) [RHEA:11096]
Member: heptaprenylglyceryl phosphate synthase (EC 2.5.1.n9). Genes: pcrB (FCL54_17740, A0A5R9EXM7)
  sn-glycerol 1-phosphate + all-trans-heptaprenyl diphosphate = 3-heptaprenyl-sn-glycero-1-phosphate + diphosphate [RHEA:33495]
